Organism: Flavobacterium omnivorum. Proteins placed by automatic annotation (unreviewed entries).

Other members. Genes: lspA (SAMN04488062_10151, A0A1G7VKZ6)

Pathway: lipoprotein biosynthesis (signal peptide cleavage) (protein modification) in Flavobacterium omnivorum.
